Protein homeostasis > ubiquitin-proteasome system > ubiquitin-fold protein conjugation > Cullin-based ubiquitylation complexes > CUL4-DDB1 E3 ubiquitin ligase complexes > core adapter component DDB1
Solanum lycopersicum, MapMan bin assignment (PLAZA 5.0)

Identifier: 19.2.2.8.3.2
Parent bin: Protein homeostasis > ubiquitin-proteasome system > ubiquitin-fold protein conjugation > Cullin-based ubiquitylation complexes > CUL4-DDB1 E3 ubiquitin ligase complexes

Genes assigned to this bin (1):
- DDB1 (DNA damage-binding protein 1)
